# Propanoate metabolism - Rickettsia sp. MEAM1 (Bemisia tabaci)
KEGG pathway ric00640
Organism: Rickettsia sp. MEAM1 (Bemisia tabaci) (Prokaryotes > Bacteria > Alphaproteobacteria > Rickettsia)
The steps and any description are KEGG's general ones. This genome's genes are matched to them by orthology.
Only part of this genome's gene assignments is listed here.
Class: Metabolism > Carbohydrate metabolism

[Reactions]
- Propanoyl-CoA => (S)-Methylmalonyl-CoA. ATP + Propanoyl-CoA + HCO3- <=> ADP + Orthophosphate + (S)-Methylmalonyl-CoA (R01859, EC 6.4.1.3). Catalysed by propionyl-CoA carboxylase alpha subunit: BA173_00480; propionyl-CoA carboxylase beta subunit: BA173_00490.
- (Z)-But-2-ene-1,2,3-tricarboxylate <=> (2S,3R)-3-Hydroxybutane-1,2,3-tricarboxylate. (2S,3R)-3-Hydroxybutane-1,2,3-tricarboxylate <=> (Z)-But-2-ene-1,2,3-tricarboxylate + H2O (R04425, EC 4.2.1.99). Catalysed by aconitate hydratase A / 2-methylisocitrate dehydratase: BA173_03715.
- Enzyme N6-(dihydrolipoyl)lysine => Enzyme N6-(lipoyl)lysine. Enzyme N6-(dihydrolipoyl)lysine + NAD+ <=> Enzyme N6-(lipoyl)lysine + NADH + H+ (R07618, EC 1.8.1.4). Catalysed by dihydrolipoyl dehydrogenase: BA173_04140, BA173_06690.
- Succinate <=> Succinyl-CoA. ATP + Succinate + CoA <=> ADP + Orthophosphate + Succinyl-CoA (R00405, EC 6.2.1.5). Catalysed by succinyl-CoA synthetase alpha subunit: BA173_02380; succinyl-CoA synthetase beta subunit: BA173_02375.
